D-glycero-D-manno-heptose 7-phosphate biosynthesis in Helicobacter anseris

Class: Carbohydrate biosynthesis. Proteins placed by automatic annotation (unreviewed entries).

Sub-pathway: D-glycero-alpha-D-manno-heptose 7-phosphate and D-glycero-beta-D-manno-heptose 7-phosphate from sedoheptulose 7-phosphate
Step 1 of 1: D-sedoheptulose-7-phosphate isomerase (EC 5.3.1.28). Genes: gmhA (CQA57_02745, A0A3D8J9M7)
  2 D-sedoheptulose 7-phosphate = D-glycero-alpha-D-manno-heptose 7-phosphate + D-glycero-beta-D-manno-heptose 7-phosphate [RHEA:27489]
